# Manes.15G063600 targets

Organism: Manihot esculenta
Source: PlantRegMap
Method: promoter motif matches that lie in conserved elements or pass the FunTFBS conservation filter

Targets with a functional binding site (FunTFBS) (9):
Manes.01G182100, Manes.02G160900, Manes.02G197600, Manes.05G139000, Manes.06G080100, Manes.08G134800, Manes.11G130900, Manes.S076400, Manes.S081100

Targets with a motif in a conserved element (44):
Manes.01G005500, Manes.01G089800, Manes.01G154300, Manes.01G154400, Manes.01G263400, Manes.01G272100, Manes.02G027900, Manes.03G079200, Manes.03G167000, Manes.04G101700, Manes.05G002400, Manes.05G123400, Manes.05G136400, Manes.05G176800, Manes.06G078700, Manes.06G080400, Manes.07G086300, Manes.07G130100, Manes.08G025100, Manes.08G035300, Manes.08G054900, Manes.08G075200, Manes.08G091900, Manes.09G043600, Manes.09G112700,
Manes.11G038000, Manes.11G137200, Manes.12G006900, Manes.12G039200, Manes.12G045100, Manes.12G071800, Manes.12G106900, Manes.12G110900, Manes.12G141600, Manes.13G063200, Manes.13G150500, Manes.14G129000, Manes.15G053000, Manes.15G140900, Manes.15G160600, Manes.17G024700, Manes.17G024900, Manes.17G091800, Manes.S034500
